Pathway: Glycerophospholipid metabolism - Actinocatenispora thailandica
KEGG pathway atl00564
Organism: Actinocatenispora thailandica (Prokaryotes > Bacteria > Actinomycetota > Actinocatenispora)
Derived from the reference map by orthology, which does not show that the pathway is active here.
Class: Metabolism > Lipid metabolism

[Phosphatidylcholine (PC) biosynthesis, PE => PC (module M00091, complete in this genome)]
1) Phosphatidylethanolamine => Phosphatidyl-N-methylethanolamine. S-Adenosyl-L-methionine + Phosphatidylethanolamine <=> S-Adenosyl-L-homocysteine + Phosphatidyl-N-methylethanolamine (R02056, EC 2.1.1.17). Catalysed by phosphatidylethanolamine/phosphatidyl-N-methylethanolamine N-methyltransferase: Athai_61030.
2) Phosphatidyl-N-methylethanolamine => Phosphatidyl-N-dimethylethanolamine. S-Adenosyl-L-methionine + Phosphatidyl-N-methylethanolamine <=> S-Adenosyl-L-homocysteine + Phosphatidyl-N-dimethylethanolamine (R03424, EC 2.1.1.71). Catalysed by phosphatidylethanolamine/phosphatidyl-N-methylethanolamine N-methyltransferase: Athai_61030.
3) Phosphatidyl-N-dimethylethanolamine => Phosphatidylcholine. S-Adenosyl-L-methionine + Phosphatidyl-N-dimethylethanolamine <=> S-Adenosyl-L-homocysteine + Phosphatidylcholine (R01320, EC 2.1.1.71). Catalysed by phosphatidylethanolamine/phosphatidyl-N-methylethanolamine N-methyltransferase: Athai_61030.

[Phosphatidylethanolamine (PE) biosynthesis, PA => PS => PE (module M00093, complete in this genome)]
1) Phosphatidate => CDP-diacylglycerol. CTP + Phosphatidate <=> Diphosphate + CDP-diacylglycerol (R01799, EC 2.7.7.41). Catalysed by phosphatidate cytidylyltransferase: cdsA (Athai_23190).
2) CDP-diacylglycerol => Phosphatidylserine. CDP-diacylglycerol + L-Serine <=> CMP + Phosphatidylserine (R01800, EC 2.7.8.8). Catalysed by CDP-diacylglycerol---serine O-phosphatidyltransferase: Athai_52680.
3) Phosphatidylserine => Phosphatidylethanolamine. Phosphatidylserine <=> Phosphatidylethanolamine + CO2 (R02055, EC 4.1.1.65). Catalysed by phosphatidylserine decarboxylase: Athai_52630.

[Further reactions]
* 1,2-Diacyl-sn-glycerol => Phosphatidate. ATP + 1,2-Diacyl-sn-glycerol <=> ADP + Phosphatidate (R02240, EC 2.7.1.107). Catalysed by diacylglycerol kinase (ATP): Athai_30990, Athai_66540.
* Phosphatidylcholine => Choline phosphate + 1,2-Diacyl-sn-glycerol. Phosphatidylcholine + H2O <=> 1,2-Diacyl-sn-glycerol + Choline phosphate (R01312, EC 3.1.4.3). Catalysed by phospholipase C: Athai_14770, plcC_1 (Athai_27100), plcC_2 (Athai_30260).
* sn-Glycero-3-phosphocholine => sn-Glycerol 3-phosphate + Choline. sn-Glycero-3-phosphocholine + H2O <=> Choline + sn-Glycerol 3-phosphate (R01030, EC 3.1.4.46). Catalysed by glycerophosphoryl diester phosphodiesterase: Athai_62070, Athai_00090, Athai_01310, Athai_03310, Athai_03970, glpQ (Athai_29040).
* sn-Glycerol 3-phosphate <=> Glycerone phosphate. sn-Glycerol 3-phosphate + NAD+ <=> Glycerone phosphate + NADH + H+ (R00842, EC 1.1.1.94). Catalysed by glycerol-3-phosphate dehydrogenase (NAD(P)+): gpsA (Athai_22320).
* 1-Acyl-sn-glycerol 3-phosphate => Phosphatidate. Phosphatidate + CoA <=> 1-Acyl-sn-glycerol 3-phosphate + Acyl-CoA (R02241, EC 2.3.1.51). Catalysed by 1-acyl-sn-glycerol-3-phosphate acyltransferase: Athai_41580, Athai_25860.
* sn-Glycerol 3-phosphate <=> Glycerone phosphate. sn-Glycerol 3-phosphate + NADP+ <=> Glycerone phosphate + NADPH + H+ (R00844, EC 1.1.1.94). Catalysed by glycerol-3-phosphate dehydrogenase (NAD(P)+): gpsA.
* sn-Glycerol 3-phosphate <=> Glycerone phosphate. sn-Glycerol 3-phosphate + FAD <=> Glycerone phosphate + FADH2 (R00848, EC 1.1.5.3). Catalysed by glycerol-3-phosphate dehydrogenase: Athai_03190, glpA (Athai_12490), Athai_23270.
* Phosphatidylethanolamine => Ethanolamine phosphate + 1,2-Diacyl-sn-glycerol. Phosphatidylethanolamine + H2O <=> 1,2-Diacyl-sn-glycerol + Ethanolamine phosphate (R02052, EC 3.1.4.3). Catalysed by phospholipase C: Athai_14770, plcC_1, plcC_2.
* sn-Glycero-3-phosphoethanolamine => Ethanolamine + sn-Glycerol 3-phosphate. sn-Glycero-3-phosphoethanolamine + H2O <=> Ethanolamine + sn-Glycerol 3-phosphate (R01470, EC 3.1.4.46). Catalysed by glycerophosphoryl diester phosphodiesterase: Athai_62070, Athai_00090, Athai_01310, Athai_03310, Athai_03970, glpQ.
* CDP-diacylglycerol => Phosphatidylglycerophosphate. CDP-diacylglycerol + sn-Glycerol 3-phosphate <=> CMP + Phosphatidylglycerophosphate (R01801, EC 2.7.8.5). Catalysed by CDP-diacylglycerol---glycerol-3-phosphate 3-phosphatidyltransferase: Athai_23990.
* Phosphatidylglycerol => 1,2-Diacyl-sn-glycerol + 1,2-Diacyl-sn-glycerol. Phosphatidylglycerol + H2O <=> 1,2-Diacyl-sn-glycerol + sn-Glycerol 3-phosphate (R02027, EC 3.1.4.3). Catalysed by phospholipase C: Athai_14770, plcC_1, plcC_2.
* CDP-diacylglycerol + Phosphatidylglycerol => Cardiolipin. Phosphatidylglycerol + CDP-diacylglycerol <=> Cardiolipin + CMP (R02030, EC 2.7.8.41). Catalysed by cardiolipin synthase (CMP-forming): pgsA_2 (Athai_28290).

[Modules complete in this genome]
* Phosphatidylcholine (PC) biosynthesis, PE => PC (M00091)
* Phosphatidylethanolamine (PE) biosynthesis, PA => PS => PE (M00093)
